Hydrogen sulfide biosynthesis in Pandoraea pneumonica

Class: Sulfur metabolism. Proteins placed by automatic annotation (unreviewed entries).

Sub-pathway: hydrogen sulfide from sulfite (NADPH route)
Step 1 of 1: assimilatory sulfite reductase (NADPH) (EC 1.8.1.2). Genes: PPN31114_00090 (A0A5E4RFQ3), cysI (PPN31114_00089, A0A5E4RFV7)
  hydrogen sulfide + 3 NADP(+) + 3 H2O = sulfite + 3 NADPH + 4 H(+) [RHEA:13801]
